Histidine metabolism - Lentilactobacillus kefiri
KEGG pathway lkf00340
Organism: Lentilactobacillus kefiri (Prokaryotes > Bacteria > Bacilli > Lentilactobacillus)
The steps and any description are KEGG's general ones. This genome's genes are matched to them by orthology.
Class: Metabolism > Amino acid metabolism

Histidine biosynthesis, PRPP => histidine (module M00026, partly present)
1. 5-Phospho-alpha-D-ribose 1-diphosphate <=> 1-(5-Phospho-D-ribosyl)-ATP. 1-(5-Phospho-D-ribosyl)-ATP + Diphosphate <=> ATP + 5-Phospho-alpha-D-ribose 1-diphosphate (R01071, EC 2.4.2.17). Catalysed by ATP phosphoribosyltransferase: DNL43_01665; ATP phosphoribosyltransferase regulatory subunit: DNL43_01670.
2. 1-(5-Phospho-D-ribosyl)-ATP => Phosphoribosyl-AMP. 1-(5-Phospho-D-ribosyl)-ATP + H2O <=> Phosphoribosyl-AMP + Diphosphate (R04035, EC 3.6.1.31). Catalysed by phosphoribosyl-AMP cyclohydrolase / phosphoribosyl-ATP pyrophosphohydrolase: DNL43_01640.
3. Phosphoribosyl-AMP => 5-(5-Phospho-D-ribosylaminoformimino)-1-(5-phosphoribosyl)-imidazole-4-carboxamide. Phosphoribosyl-AMP + H2O <=> 5-(5-Phospho-D-ribosylaminoformimino)-1-(5-phosphoribosyl)-imidazole-4-carboxamide (R04037, EC 3.5.4.19). Catalysed by phosphoribosyl-AMP cyclohydrolase / phosphoribosyl-ATP pyrophosphohydrolase: DNL43_01640.
4. 5-(5-Phospho-D-ribosylaminoformimino)-1-(5-phosphoribosyl)-imidazole-4-carboxamide <=> N-(5'-Phospho-D-1'-ribulosylformimino)-5-amino-1-(5''-phospho-D-ribosyl)-4-imidazolecarboxamide (R04640, EC 5.3.1.16). Catalysed by phosphoribosylformimino-5-aminoimidazole carboxamide ribotide isomerase: hisA (DNL43_01650).
5. N-(5'-Phospho-D-1'-ribulosylformimino)-5-amino-1-(5''-phospho-D-ribosyl)-4-imidazolecarboxamide => D-erythro-1-(Imidazol-4-yl)glycerol 3-phosphate. N-(5'-Phospho-D-1'-ribulosylformimino)-5-amino-1-(5''-phospho-D-ribosyl)-4-imidazolecarboxamide + L-Glutamine <=> D-erythro-1-(Imidazol-4-yl)glycerol 3-phosphate + 1-(5'-Phosphoribosyl)-5-amino-4-imidazolecarboxamide + L-Glutamate (R04558, EC 4.3.2.10). Catalysed by imidazole glycerol-phosphate synthase subunit HisF: DNL43_01645.
6. D-erythro-1-(Imidazol-4-yl)glycerol 3-phosphate => 3-(Imidazol-4-yl)-2-oxopropyl phosphate. D-erythro-1-(Imidazol-4-yl)glycerol 3-phosphate <=> 3-(Imidazol-4-yl)-2-oxopropyl phosphate + H2O (R03457, EC 4.2.1.19). Catalysed by imidazoleglycerol-phosphate dehydratase: DNL43_01660.
7. 3-(Imidazol-4-yl)-2-oxopropyl phosphate <=> L-Histidinol phosphate. L-Histidinol phosphate + 2-Oxoglutarate <=> 3-(Imidazol-4-yl)-2-oxopropyl phosphate + L-Glutamate (R03243, EC 2.6.1.9). Catalysed by histidinol-phosphate aminotransferase: hisC (DNL43_01635).
8. L-Histidinol phosphate => L-Histidinol. L-Histidinol phosphate + H2O <=> L-Histidinol + Orthophosphate (R03013, EC 3.1.3.15). Catalysed by histidinol-phosphatase (PHP family): DNL43_01675.
9. L-Histidinol => L-Histidinal. L-Histidinol + NAD+ <=> L-Histidinal + NADH + H+ (R03012, EC 1.1.1.23). Catalysed by histidinol dehydrogenase: hisD (DNL43_02115).
10. L-Histidinal => L-Histidine. L-Histidinal + H2O + NAD+ <=> L-Histidine + NADH + H+ (R01163, EC 1.1.1.23). Catalysed by histidinol dehydrogenase: hisD.
